Carbohydrate-active enzymes of one genome, by CAZy family (locus or protein name [GenBank protein]).
Glycoside Hydrolases (GH) in 31 proteins; GlycosylTransferases (GT) in 44 proteins; Polysaccharide Lyases (PL) in 1 proteins; Carbohydrate Esterases (CE) in 13 proteins; Auxiliary Activitys (AA) in 3 proteins; Carbohydrate-Binding Modules (CBM) in 18 proteins

GH4
  KU891_25000 (CelF) [UOK46227.1]
GH8
  KU891_12640 [UOK48798.1]
GH13
  KU891_19130 (MalL) [UOK45130.1]
  KU891_16500 (AmyS) [UOK44626.1]
  KU891_02175 [UOK46847.1]
  KU891_03230 (TreC) [UOK47035.1]
  KU891_05835 [UOK47509.1]
GH18
  KU891_17665 [UOK44848.1]
GH18+CBM2
  KU891_02250 [UOK46862.1]
GH18+CE4+GT2
  KU891_16195 [UOK48971.1]
GH23
  KU891_26890 [UOK49258.1]
  KU891_28160 [UOK49407.1]
  KU891_08335 [UOK47986.1]
GH25
  KU891_13230 [UOK44005.1]
  KU891_16280 [UOK44585.1]
  KU891_29140 [UOK49479.1]
GH32
  KU891_03930 (ScrB) [UOK47150.1]
GH35
  KU891_27645 [UOK49112.1]
GH73
  KU891_08860 [UOK48085.1]
GH88
  KU891_27640 [UOK49111.1]
GH113
  KU891_15400 [UOK44418.1]
GH126
  KU891_25070 [UOK46241.1]
GH170
  KU891_04115 [UOK47186.1]
  KU891_04265 [UOK47214.1]
  KU891_04085 [UOK47180.1]
GHnc
  KU891_09570 [UOK48221.1]
GT1
  KU891_13180 [UOK43995.1]
  KU891_28620 [UOK49352.1]
  KU891_12475 [UOK48767.1]
  KU891_10075 [UOK48319.1]
  KU891_27795 [UOK49138.1]
GT2
  KU891_16210 [UOK44572.1]
  KU891_25145 [UOK46256.1]
  KU891_06095 [UOK47561.1]
  KU891_10870 [UOK48466.1]
  KU891_26080 [UOK46436.1]
  KU891_07955 [UOK47916.1]
  KU891_26105 [UOK46441.1]
  KU891_06075 [UOK47557.1]
GT2+GT2
  KU891_02545 [UOK48908.1]
  KU891_02560 [UOK46921.1]
  KU891_09440 [UOK48197.1]
GT4
  KU891_25300 [UOK46285.1]
  KU891_07960 [UOK47917.1]
  KU891_26045 [UOK46429.1]
  KU891_22880 [UOK45849.1]
  KU891_07680 (BshA) [UOK47864.1]
GT4+GT2
  KU891_01655 [UOK46756.1]
GT5
  KU891_23450 (GlgA) [UOK45960.1]
GT26
  KU891_13560 [UOK44068.1]
  KU891_26040 [UOK46428.1]
GT28
  KU891_17785 [UOK44872.1]
  KU891_20335 (MurG) [UOK45357.1]
  KU891_18605 (MurG) [UOK45031.1]
  KU891_02575 [UOK46924.1]
GT35
  KU891_23445 (GlgP) [UOK45959.1]
GT51
  KU891_25815 [UOK46384.1]
  KU891_07280 [UOK47787.1]
  KU891_07750 [UOK47878.1]
  KU891_05455 [UOK47434.1]
  KU891_02815 [UOK46954.1]
  KU891_11180 [UOK48526.1]
GT102
  KU891_10875 [UOK48467.1]
GT119
  KU891_18610 (SpovE) [UOK45032.1]
  KU891_18790 (FtsW) [UOK45063.1]
  KU891_19850 [UOK45269.1]
  KU891_06070 [UOK47556.1]
GT121
  KU891_07950 [UOK47915.1]
PL8
  KU891_27650 [UOK49314.1]
CE4
  KU891_18075 [UOK44927.1]
  KU891_13915 [UOK44135.1]
  KU891_28660 [UOK49359.1]
  KU891_00870 (PdaB) [UOK46637.1]
  KU891_24975 [UOK46222.1]
  KU891_17150 (PdaB) [UOK48978.1]
  KU891_09595 [UOK48226.1]
  KU891_08950 [UOK48103.1]
  KU891_09530 [UOK48214.1]
  KU891_02450 (PdaA) [UOK46900.1]
CE9
  KU891_19340 (NagA) [UOK48996.1]
CE14
  KU891_07675 (Bshb1) [UOK47863.1]
AA10
  KU891_13340 [UOK44027.1]
AA10+CBM5
  KU891_13175 [UOK43994.1]
  KU891_27040 [UOK49285.1]
CBM13
  KU891_28455 [UOK49326.1]
CBM34+GH13
  KU891_19125 [UOK45129.1]
CBM41+CBM48+GH13
  KU891_12880 (PulA) [UOK48845.1]
CBM48+GH13
  KU891_23465 (GlgB) [UOK45963.1]
CBM50
  KU891_21185 (ExsA) [UOK45521.1]
  KU891_21345 (SpoviD) [UOK45553.1]
  KU891_07400 [UOK47810.1]
  KU891_07435 [UOK47817.1]
CBM50+CBM50
  KU891_17860 [UOK44885.1]
  KU891_27005 [UOK49279.1]
CBM50+CBM50+GH18
  KU891_17100 [UOK44743.1]
CBM68+CBM48+GH13
  KU891_22590 (PulA) [UOK45791.1]
CBM92
  KU891_27540 [UOK49096.1]

Together, these records describe Bacillus tropicus EMB20.